# Steroid degradation - Taurulus bubalis (long-spined sea-scorpion)
KEGG pathway tbu00984
Organism: Taurulus bubalis (long-spined sea-scorpion)
Projected from a reference pathway through KEGG orthologs, so not all of it need apply to this organism.
Only part of this genome's gene assignments is listed here.
Class: Metabolism > Xenobiotics biodegradation and metabolism

Reactions:
- (25R)-3-Oxocholest-4-en-26-oyl-CoA <=> (25S)-3-Oxocholest-4-en-26-oyl-CoA (R13462, EC 5.1.99.4). Catalysed by alpha-methylacyl-CoA racemase: amacr (306752018).
